Organism: Hordeum vulgare
Source: PlantRegMap
Method: promoter scan with the factor's binding motif, no further support

Genes with the motif in their promoter (262):
MLOC_63014, MLOC_54733, MLOC_65368, MLOC_10331, MLOC_26287, MLOC_80490, MLOC_48736, MLOC_32229, MLOC_26843, MLOC_69218, MLOC_69121, MLOC_9498, MLOC_70693, MLOC_68361, MLOC_66651, MLOC_15768, MLOC_54896, MLOC_26105, MLOC_43456, MLOC_10314, MLOC_23036, MLOC_9975, MLOC_21655, MLOC_10905, MLOC_10632,
MLOC_39569, MLOC_64891, MLOC_10504, MLOC_26558, MLOC_18991, MLOC_62732, MLOC_73887, MLOC_54925, MLOC_17642, MLOC_43782, MLOC_81215, MLOC_14289, MLOC_63575, MLOC_5705, MLOC_79572, MLOC_34287, MLOC_60339, MLOC_73238, MLOC_62969, MLOC_17130, MLOC_67694, MLOC_50928, MLOC_4661, MLOC_13901, MLOC_19342,
MLOC_29703, MLOC_21416, MLOC_61264, MLOC_69286, MLOC_69432, MLOC_20568, MLOC_5881, MLOC_17272, MLOC_13152, MLOC_4449, MLOC_63249, MLOC_35786, MLOC_2695, MLOC_79115, MLOC_20094, MLOC_64714, MLOC_18718, MLOC_64841, MLOC_35821, MLOC_57839, MLOC_69707, MLOC_12446, MLOC_14830, MLOC_44536, MLOC_66886,
MLOC_53930, MLOC_57116, MLOC_52500, MLOC_76795, MLOC_76536, MLOC_36861, MLOC_2594, MLOC_25582, MLOC_81260, MLOC_37544, MLOC_13110, MLOC_71194, MLOC_23616, MLOC_16734, MLOC_78246, MLOC_7657, MLOC_58834, MLOC_13154, MLOC_36966, MLOC_39173, MLOC_67009, MLOC_67910, MLOC_51169, MLOC_14078, MLOC_60914,
MLOC_10431, MLOC_74277, MLOC_71215, MLOC_182, MLOC_17825, MLOC_50049, MLOC_36870, MLOC_54700, MLOC_62865, MLOC_34919, MLOC_77485, MLOC_45112, MLOC_37656, MLOC_38451, MLOC_70552, MLOC_75135, MLOC_18080, MLOC_61817, MLOC_9950, MLOC_20852, MLOC_66260, MLOC_6097, MLOC_69642, MLOC_73012, MLOC_11265,
MLOC_6857, MLOC_33822, MLOC_62283, MLOC_36501, MLOC_12725, MLOC_30581, MLOC_72433, MLOC_20010, MLOC_74972, MLOC_37377, MLOC_66594, MLOC_72096, MLOC_75131, MLOC_75362, MLOC_3996, MLOC_77439, MLOC_79942, MLOC_21599, MLOC_12066, MLOC_18997, MLOC_57831, MLOC_64518, MLOC_13546, MLOC_11904, MLOC_41078,
MLOC_50979, MLOC_44764, MLOC_32072, MLOC_74662, MLOC_36577, MLOC_55312, MLOC_58492, MLOC_40170, MLOC_66335, MLOC_66532, MLOC_63032, MLOC_20481, MLOC_50694, MLOC_13587, MLOC_54788, MLOC_65215, MLOC_52836, MLOC_82019, MLOC_60881, MLOC_6494, MLOC_60517, MLOC_59149, MLOC_72498, MLOC_45833, MLOC_80151,
MLOC_30125, MLOC_63578, MLOC_36572, MLOC_36633, MLOC_80724, MLOC_45029, MLOC_18422, MLOC_52904, MLOC_7009, MLOC_13564, MLOC_1565, MLOC_34510, MLOC_67547, MLOC_71304, MLOC_74167, MLOC_10156, MLOC_74100, MLOC_3950, MLOC_61045, MLOC_57281, MLOC_14262, MLOC_73150, MLOC_20639, MLOC_6277, MLOC_18867,
MLOC_79973, MLOC_60179, MLOC_16731, MLOC_69186, MLOC_44844, MLOC_65787, MLOC_66409, MLOC_37657, MLOC_65562, MLOC_82073, MLOC_37193, MLOC_6883, MLOC_10930, MLOC_73987, MLOC_60006, MLOC_38910, MLOC_48096, MLOC_18587, MLOC_14295, MLOC_30801, MLOC_73712, MLOC_73029, MLOC_28329, MLOC_63778, MLOC_45867,
MLOC_5226, MLOC_61584, MLOC_78762, MLOC_18098, MLOC_18851, MLOC_37104, MLOC_4317, MLOC_79789, MLOC_21137, MLOC_13875, MLOC_80354, MLOC_38646, MLOC_973, MLOC_53636, MLOC_12352, MLOC_68174, MLOC_58609, MLOC_51154, MLOC_38864, MLOC_13818, MLOC_54059, MLOC_15017, MLOC_80651, MLOC_19791, MLOC_61950,
MLOC_75369, MLOC_23656, MLOC_56571, MLOC_37449, MLOC_69299, MLOC_78939, MLOC_52170, MLOC_51932, MLOC_62565, MLOC_24191, MLOC_55610, MLOC_77064

Regulon: MLOC_68417 targets
